Translation factors in Candidatus Paracaedibacteraceae bacterium Lake Konstanz

Genome GCA_014896945.1 (Alphaproteobacteria); 10 of 21 orthologous groups present.

- TufA, Translation elongation factor EF-Tu, a GTPase (COG0050): CPBP_00076 (QOL19324.1, 396 aa)
- Pth, Peptidyl-tRNA hydrolase (COG0193; EC 3.1.1.29): CPBP_01155 (QOL20363.1, 189 aa)
- PrfA, Protein chain release factor RF1 (COG0216): CPBP_00226 (QOL19470.1, 356 aa)
- Efp, Translation elongation factor P (EF-P)/translation initiation factor 5A (eIF-5A) (COG0231): CPBP_00722 (QOL19949.1, 188 aa)
- Tsf, Translation elongation factor EF-Ts (COG0264): CPBP_00492 (QOL19726.1, 304 aa)
- InfC, Translation initiation factor IF-3 (COG0290): CPBP_00415 (QOL19651.1, 174 aa)
- InfA, Translation initiation factor IF-1 (COG0361): CPBP_00386 (QOL19622.1, 72 aa)
- FusA, Translation elongation factor EF-G, a GTPase (COG0480): CPBP_00075 (QOL19323.1, 693 aa)
- InfB, Translation initiation factor IF-2, a GTPase (COG0532): CPBP_00687 (QOL19916.1, 797 aa)
- PrfB, Protein chain release factor PrfB (COG1186): CPBP_00022 (QOL19274.1, 359 aa), CPBP_00152 (QOL19400.1, 215 aa)
Not found in this genome: SUI1 (COG0023), SUI2 (COG1093), GCD2 (COG1184), eRF1 (COG1503), GCD7 (COG1601), TIF6 (COG1976), EFB1 (COG2092), SelB (COG3276), PrfC (COG4108), TEF1 (COG5256), GCD11 (COG5257)
